Nucleotides and nucleic acids in Paracoccus saliphilus DSM 18447
Subsystem of EMBL GEMs Paracoccus saliphilus DSM 18447, a genome-scale metabolic model of Paracoccus saliphilus DSM 18447. It holds 7 reactions and 6 genes.
The model file names no subsystems; reactions are grouped by the subsystem or pathway that their identifiers have in BiGG, VMH, KEGG or MetaCyc, so a group may be only a fragment of its pathway.

1. 3  nucleotidase  3  AMP (3NUCLE1), EC 3.1.3.6
   H2O + 3'-AMP → Adenosine + Phosphate  (cytosol)
   Genes: WP_076527155.1

2. 3  nucleotidase  3  UMP (3NUCLE2), EC 3.1.3.6
   H2O + 3'-UMP → Phosphate + Uridine  (cytosol)
   Genes: WP_076527155.1

3. 3  nucleotidase  3  cMP (3NUCLE3), EC 3.1.3.6
   H2O + 3'-cmp → Cytidine + Phosphate  (cytosol)
   Genes: WP_076527155.1

4. 3  nucleotidase  guanosine 3  phosphate (3NUCLE4), EC 3.1.3.6
   H2O + 3'-GMP → Guanosine + Phosphate  (cytosol)
   Genes: WP_076527155.1

5. Phosphoribosylformylglycinamidine synthase (PRFGS_1), EC 6.3.5.3
   ATP + N2-Formyl-N1-(5-phospho-D-ribosyl)glycinamide + L-Glutamine + H2O → ADP + 2-(Formamido)-N1-(5-phospho-D-ribosyl)acetamidine + L-Glutamate + 2 H+ + Phosphate  (cytosol)
   Genes: WP_076522398.1 and WP_076524357.1 and WP_076525642.1

6. Phosphoribosylaminoimidazole synthetase (PRAIS_1), EC 6.3.3.1
   ATP + 2-(Formamido)-N1-(5-phospho-D-ribosyl)acetamidine → ADP + 5-amino-1-(5-phospho-D-ribosyl)imidazole + H+ + Phosphate  (cytosol)
   Genes: WP_076524565.1

7. Uricase (URIC), EC 1.7.3.3
   2 H2O + O2 + Urate → Allantoin + CO2 + Hydrogen peroxide  (cytosol)
   Genes: WP_076525212.1